Tricarboxylic acid cycle in Streptomyces ficellus

Class: Carbohydrate metabolism. Proteins placed by automatic annotation (unreviewed entries).

Sub-pathway: isocitrate from oxaloacetate
Step 1 of 2: citrate synthase (unknown stereospecificity) (EC 2.3.3.16); citrate (Si)-synthase (EC 2.3.3.1). Genes: EIZ62_21715 (A0A6I6FK57)
  oxaloacetate + acetyl-CoA + H2O = citrate + CoA + H(+) [RHEA:16845]
Step 2 of 2: aconitate hydratase (EC 4.2.1.3). Genes: acnA (EIZ62_06760, A0A6I6FNP3)
  citrate = D-threo-isocitrate [RHEA:10336]

Sub-pathway: succinyl-CoA from 2-oxoglutarate (dehydrogenase route)
Step 1 of 1: dihydrolipoyllysine-residue succinyltransferase (EC 2.3.1.61); oxoglutarate dehydrogenase (succinyl-transferring) (EC 1.2.4.2); 2-hydroxy-3-oxoadipate synthase (EC 2.2.1.5); 2-oxoglutarate decarboxylase (EC 4.1.1.71). Genes: EIZ62_10405 (A0A6I6FIU4)
  N(6)-[(R)-dihydrolipoyl]-L-lysyl-[protein] + succinyl-CoA = N(6)-[(R)-S(8)-succinyldihydrolipoyl]-L-lysyl-[protein] + CoA [RHEA:15213]
  N(6)-[(R)-lipoyl]-L-lysyl-[protein] + 2-oxoglutarate + H(+) = N(6)-[(R)-S(8)-succinyldihydrolipoyl]-L-lysyl-[protein] + CO2 [RHEA:12188]
  glyoxylate + 2-oxoglutarate + H(+) = 2-hydroxy-3-oxoadipate + CO2 [RHEA:14341]
  2-oxoglutarate + H(+) = succinate semialdehyde + CO2 [RHEA:10524]

Sub-pathway: succinate from succinyl-CoA (ligase route)
Step 1 of 1: succinate--CoA ligase (ADP-forming) (EC 6.2.1.5); succinate--CoA ligase (GDP-forming) (EC 6.2.1.4). Genes: sucD (EIZ62_12490, A0A6I6FDB9), sucC (EIZ62_12495, A0A6I6FMY4)
  succinate + ATP + CoA = succinyl-CoA + ADP + phosphate [RHEA:17661]
  GTP + succinate + CoA = succinyl-CoA + GDP + phosphate [RHEA:22120]

Sub-pathway: fumarate from succinate (eukaryal route)
Step 1 of 1: succinate dehydrogenase (EC 1.3.5.1). Genes: EIZ62_12255 (A0A6I6F4I4)
  a quinone + succinate = fumarate + a quinol [RHEA:40523]

Sub-pathway: (S)-malate from fumarate
Step 1 of 1: fumarate hydratase (EC 4.2.1.2). Genes: fumC (EIZ62_11430, A0A6I6F575)
  (S)-malate = fumarate + H2O [RHEA:12460]

Not placed at a step:
Other members. Genes: EIZ62_18520 (A0A6I6FAI3)
